Lysine metabolism in Ochrobactrum intermedium LMG 3301
Subsystem of AGORA2 Ochrobactrum intermedium LMG 3301, a genome-scale metabolic model of Ochrobactrum intermedium LMG 3301, version 2.01. It holds 8 reactions and 10 genes.
Reactions are grouped by the subsystem they have in other AGORA2 strains.

- L-2-aminoadipate(1-) + 2-Oxoglutarate ⇌ 2-oxoadipate(2-) + L-glutamate in the cytoplasm. 2-Aminoadipate Transaminase, Irreversible (EC 2.6.1.39), encoded by g.2725.peg.784.
- N2-Acetyl-L-aminoadipyl-delta-phosphate + NADPH → N2-Acetyl-L-aminoadipate semialdehyde + NADP+ + phosphate in the cytoplasm. Lysine biosynthesis AAA pathway 2/AcetylCoA to Lysine, encoded by g.2725.peg.2572.
- H2O + N6-Acetyl-LL-2,6-diaminoheptanedioate ⇌ LL-2,6-Diaminoheptanedioate + Acetate in the cytoplasm. N-acetyl-L,L-diaminopimelate deacetylase (EC 3.5.1.47), encoded by g.2725.peg.2152 or g.2725.peg.2637.
- LL-2,6-Diaminoheptanedioate ⇌ meso-2,6-Diaminoheptanedioate in the cytoplasm. diaminopimelate epimerase (EC 5.1.1.7), encoded by g.2725.peg.1613 or g.2725.peg.3963.
- meso-2,6-Diaminoheptanedioate + H+ → CO2 + L-lysine in the cytoplasm. diaminopimelate decarboxylase (EC 4.1.1.20), encoded by g.2725.peg.3855 or g.2725.peg.1575.
- L-2-Amino-6-oxopimelate → H2O + H+ + 2,3,4,5-Tetrahydrodipicolinate in the cytoplasm. L-2-Amino-6-oxopimelate conversion to 2,3,4,5-Tetrahydrodipicolinate (spontaneous), no gene assigned.
- H2O + Succinyl-CoA + 2,3,4,5-Tetrahydrodipicolinate → CoA + N-Succinyl-2-L-amino-6-oxoheptanedioate in the cytoplasm. tetrahydrodipicolinate succinylase (EC 2.3.1.117), encoded by g.2725.peg.1276 or g.2725.peg.1276.
- H2O + N-Succinyl-LL-2,6-diaminoheptanedioate → LL-2,6-Diaminoheptanedioate + Succinate in the cytoplasm. succinyl-diaminopimelate desuccinylase (EC 3.5.1.18), encoded by g.2725.peg.1331.